Cyclin A/B1/B2 associated events during G2/M transition

Organism: Caenorhabditis elegans
Source: Reactome R-CEL-69273

Inferred computationally, by protein orthology, from the curated human pathway; names of forms and residue numbers follow that pathway's proteins.

PMID: 10395539, 31712253, 33030403, 36105360, 30736436, 31078132, 7737117, 17533373, 18228324, 15876871, 35402801, 31469407, 10354564, 11238451

Part of: G2/M Transition

Steps in order:

Step 1: Formation of Cyclin B:Cdc2 complexes
Equation: CDK1 (cdk-1) + CCNB => CCNB:CDK1
Compartment: cytosol
Where:
  CCNB = any of Homologues of CCNB1, cyb-1
  Homologues of CCNB1 = any of cyb-2.1, cyb-1, cyb-2.2
  CCNB:CDK1 = complex of CCNB, CDK1 (cdk-1)
PMID: 17533373, 10395539, 1717476, 11238451, 7737117
Followed by: step 2

Step 2: Myt-1 mediated phosphorylation of Cyclin B:Cdc2 complexes
Equation: ATP + CCNB:CDK1 => ADP + CCNB:p-T14-CDK1
Compartment: cytosol
Catalysed by: PKMYT1 (wee-1.3), protein serine/threonine kinase activity (EC 2.7.11.-)
Where:
  CCNB:p-T14-CDK1 = complex of p-T14-CDK1 (cdk-1), CCNB
  p-T14-CDK1 (cdk-1): with O-phospho-L-threonine at 14
PMID: 9001210, 33207203, 9268380
Followed by: step 3

Step 3: Translocation of Cyclin B1:phospho-Cdc2 complexes to the nucleus
Equation: cytoplasmic Cyclin B1:Cdc2 complexes [cytosol] => nuclear Cyclin B1:Cdc2 complexes [nucleoplasm]
Where:
  cytoplasmic Cyclin B1:Cdc2 complexes = any of Cyclin B1:phospho-Cdc2 ( Thr 14), CCNB1:p-T14,Y15,T161-CDK1, phospho-cyclin B1(CRS):phosph-Cdc2(Thr 161)
  Cyclin B1:phospho-Cdc2 ( Thr 14) = complex of p-T14-CDK1 (cdk-1), Homologues of CCNB1
  CCNB1:p-T14,Y15,T161-CDK1 = complex of p-T14,Y15,T161-CDK1 (cdk-1), Homologues of CCNB1
  p-T14,Y15,T161-CDK1 (cdk-1): with O-phospho-L-threonine at 161, O-phospho-L-threonine at 14, O4'-phospho-L-tyrosine at 15
  phospho-cyclin B1(CRS):phosph-Cdc2(Thr 161) = complex of Homologues of p-4S-CCNB1, p-T161-CDK1 (cdk-1)
  Homologues of p-4S-CCNB1 = any of phospho-cyb-2.1, phospho-cyb-1, phospho-cyb-2.2
  phospho-cyb-2.1: with O-phospho-L-serine at 126, O-phospho-L-serine at 128, O-phospho-L-serine at 133, O-phospho-L-serine at 147
  phospho-cyb-1: with O-phospho-L-serine at 126, O-phospho-L-serine at 128, O-phospho-L-serine at 133, O-phospho-L-serine at 147
  phospho-cyb-2.2: with O-phospho-L-serine at 126, O-phospho-L-serine at 128, O-phospho-L-serine at 133, O-phospho-L-serine at 147
  p-T161-CDK1 (cdk-1): with O-phospho-L-threonine at 161
  nuclear Cyclin B1:Cdc2 complexes = any of CCNB1:p-T14-CDK1, CCNB1:p-T14,Y15,T161-CDK1, p-4S-CCNB1:p-T161-CDK1
  CCNB1:p-T14-CDK1 = complex of p-T14-CDK1 (cdk-1), Homologues of CCNB1
  p-4S-CCNB1:p-T161-CDK1 = complex of Homologues of p-4S-CCNB1, p-T161-CDK1 (cdk-1)
PMID: 9679058, 10393926, 9670027
Followed by: step 4, step 24, step 5

Step 4: Translocation of Cyclin B1:phospho-Cdc2 to the cytoplasm
Equation: CCNB1:p-T14,Y15,T161-CDK1 [nucleoplasm] => CCNB1:p-T14,Y15,T161-CDK1 [cytosol]
Positive regulators: xpo-1 [nucleoplasm]
PMID: 9679058, 9670027
Followed by: step 8

Step 5: CAK phosphorylates CDK1 bound to CCNB1
Equation: ATP + CCNB1:p-T14-CDK1 => ADP + CCNB1:p-T14,T161-CDK1
Compartment: nucleoplasm
Catalysed by: CAK, protein serine/threonine kinase activity (EC 2.7.11.-)
Where:
  CCNB1:p-T14,T161-CDK1 = complex of p-T14,T161-CDK1 (cdk-1), Homologues of CCNB1
  p-T14,T161-CDK1 (cdk-1): with O-phospho-L-threonine at 14, O-phospho-L-threonine at 161
  CAK = complex of CDK7 (cdk-7), cyh-1, mnat-1
PMID: 21900495, 7799941, 19061641
Followed by: step 9

Step 6: Translocation of Cdc25 to the nucleus
Equation: CDC25 [cytosol] => CDC25 [nucleoplasm]
Where:
  CDC25 = any of Homologues of CDC25A, cdc-25.3(1-580), Homologues of p-S198-CDC25C
  Homologues of CDC25A = any of cdc-25.1(1-524), cdc-25.2(1-524), cdc-25.3(1-524), cdc-25.4(1-524)
  Homologues of p-S198-CDC25C = any of phospho-cdc-25.1(1-473) {O-phospho-L-serine at 198}, phospho-cdc-25.2(1-473) {O-phospho-L-serine at 198}, phospho-cdc-25.3(1-473) {O-phospho-L-serine at 198}, phospho-cdc-25.4(1-473) {O-phospho-L-serine at 198}
PMID: 15572030, 11063929, 15456846, 11313932
Follows, from another pathway: Activation of Cdc25C (in Polo-like kinase mediated events)
Followed by: step 16, step 11, step 24, step 7

Step 7: Translocation of Cdc25B to the cytoplasm
Equation: cdc-25.3(1-580) [nucleoplasm] => cdc-25.3(1-580) [cytosol]
PMID: 15456846
Followed by: step 8

Step 8: Dephosphorylation of cytoplasmic Cyclin B1/B2:phospho-Cdc2 (Thr 14, Tyr 15) complexes by CDC25B
Equation: 2 H2O + CCNB1,CCNB2:p-T14,Y15,T161-CDK1 => CCNB1,CCNB2:p-T161-CDK1 + 2 Pi
Compartment: cytosol
Catalysed by: cdc-25.3(1-580), phosphoprotein phosphatase activity (EC 3.1.3.55)
Where:
  CCNB1,CCNB2:p-T14,Y15,T161-CDK1 = any of CCNB1:p-T14,Y15,T161-CDK1, CCNB2:p-T14,Y15,T161-CDK1
  CCNB2:p-T14,Y15,T161-CDK1 = complex of p-T14,Y15,T161-CDK1 (cdk-1), cyb-1
  CCNB1,CCNB2:p-T161-CDK1 = any of CCNB1:p-T161-CDK1, CCNB2:p-T161-CDK1
  CCNB1:p-T161-CDK1 = complex of p-T161-CDK1 (cdk-1), Homologues of CCNB1
  CCNB2:p-T161-CDK1 = complex of p-T161-CDK1 (cdk-1), cyb-1
PMID: 12524548, 12411508, 15107615, 18604163, 8119945, 15456846, 8428594, 18384749, 10827953, 12754270, 8440392, 20360007, 1836978
Follows, from another pathway: Inactivation of Myt1 kinase (in Polo-like kinase mediated events)
Followed by: step 9
Leads on, in another pathway, to: CCNB:CDK1 phosphorylates BORA (in Regulation of PLK1 Activity at G2/M Transition); CDK1 phosphorylates NUP98 (in Nuclear Pore Complex (NPC) Disassembly); CDK1:CCNB phosphorylates NEK9 (in Activation of NIMA Kinases NEK9, NEK6, NEK7)

Step 9: Phosphorylation of Cyclin B1 in the CRS domain
Equation: 4 ATP + CCNB1:p-T161-CDK1 => 4 ADP + phospho-cyclin B1(CRS):phosph-Cdc2(Thr 161)
Compartment: cytosol
Catalysed by: CRS kinase, protein serine/threonine kinase activity (EC 2.7.11.-)
Where:
  CRS kinase = any of CCNB1:p-T161-CDK1, PLK1 (plk-2)
PMID: 10395539
Followed by: step 10

Step 10: Translocation of CRS phosphorylated Cyclin B1:Cdc2 complexes
Equation: phospho-cyclin B1(CRS):phosph-Cdc2(Thr 161) [cytosol] => p-4S-CCNB1:p-T161-CDK1 [nucleoplasm]
PMID: 10395539
Followed by: step 24

Step 11: CDC25A dephosphorylates CCNA:CDK1
Equation: 2 H2O + CCNA:p-T14,Y15,T161-CDK1 => 2 Pi + CCNA:p-T161-CDK1
Compartment: nucleoplasm
Catalysed by: Homologues of CDC25A, phosphoprotein phosphatase activity (EC 3.1.3.55)
Where:
  CCNA:p-T14,Y15,T161-CDK1 = any of CCNA2:p-T14,Y15,T161-CDK1, CCNA1:p-T14,Y15,T161-CDK1
  CCNA2:p-T14,Y15,T161-CDK1 = complex of cya-1, p-T14,Y15,T161-CDK1 (cdk-1)
  CCNA1:p-T14,Y15,T161-CDK1 = complex of Homologues of CCNA1, p-T14,Y15,T161-CDK1 (cdk-1)
  Homologues of CCNA1 = any of CCNA1 (T24A6.1), CCNA1 (T12C9.7), cya-1, CCNA1 (T07F10.5)
  CCNA:p-T161-CDK1 = any of CCNA2:p-T161-CDK1, CCNA1:p-T161-CDK1
  CCNA2:p-T161-CDK1 = complex of p-T161-CDK1 (cdk-1), cya-1
  CCNA1:p-T161-CDK1 = complex of Homologues of CCNA1, p-T161-CDK1 (cdk-1)
PMID: 19192479, 15107615, 36717077
Followed by: step 12

Step 12: CDK1 phosphorylates CCNA
Equation: ATP + CCNA:p-T161-CDK1 => ADP + p-S-CCNA:p-T161-CDK1
Compartment: nucleoplasm
Catalysed by: CCNA:p-T161-CDK1, cyclin-dependent protein serine/threonine kinase activity (active unit: p-T161-CDK1 (cdk-1)) (EC 2.7.11.22)
Where:
  p-S-CCNA:p-T161-CDK1 = any of p-S154-CCNA2:p-T161-CDK1, p-S183-CCNA1:p-T161-CDK1
  p-S154-CCNA2:p-T161-CDK1 = complex of phospho-cya-1 {O-phospho-L-serine at 154}, p-T161-CDK1 (cdk-1)
  p-S183-CCNA1:p-T161-CDK1 = complex of p-T161-CDK1 (cdk-1), Homologues of p-S183-CCNA1
  Homologues of p-S183-CCNA1 = any of p-S183-CCNA1 (T24A6.1), p-S183-CCNA1 (T12C9.7), phospho-cya-1 {O-phospho-L-serine at 183}, p-S183-CCNA1 (T07F10.5)
  p-S183-CCNA1 (T24A6.1): with O-phospho-L-serine at 183
  p-S183-CCNA1 (T12C9.7): with O-phospho-L-serine at 183
  p-S183-CCNA1 (T07F10.5): with O-phospho-L-serine at 183
PMID: 10652300, 21816347, 28591578
Followed by: step 16, step 13, step 15, step 17

Step 13: CCNA:CDK1 complex translocates to the cytosol
Equation: p-S-CCNA:p-T161-CDK1 [nucleoplasm] => p-S-CCNA:p-T161-CDK1 [cytosol]
PMID: 33402344, 28591578
Followed by: step 14
Leads on, in another pathway, to: CCNB:CDK1 phosphorylates BORA (in Regulation of PLK1 Activity at G2/M Transition)

Step 14: CCNA:CDK1 phosphorylates BORA
Equation: 9 ATP + spat-1 => phospho-spat-1 {O-phospho-L-threonine at 15, O-phospho-L-serine at 27, O-phospho-L-serine at 41, O-phospho-L-threonine at 52, O-phospho-L-serine at 112, O-phospho-L-serine at 252, O-phospho-L-serine at 274, O-phospho-L-serine at 278, O-phospho-L-serine at 375} + 9 ADP
Compartment: cytosol
Catalysed by: p-S-CCNA:p-T161-CDK1, cyclin-dependent protein serine/threonine kinase activity (active unit: p-T161-CDK1 (cdk-1)) (EC 2.7.11.22)
PMID: 33402344, 33771996, 27068477, 29870721, 28591578

Step 15: CCNA:CDK1 phosphorylates FZR1
Equation: ATP [nucleoplasm] + fzr-1 [nucleoplasm] => ADP [cytosol] + phospho-fzr-1 {O-phospho-L-serine at 151} [nucleoplasm]
Catalysed by: p-S-CCNA:p-T161-CDK1 [nucleoplasm], cyclin-dependent protein serine/threonine kinase activity (active unit: p-T161-CDK1 (cdk-1)) (EC 2.7.11.22)
PMID: 16582612, 15203007, 18669648, 21816347, 25562820, 29154753, 10679238, 16854973

Step 16: CCNA:CDK1 phosphorylates CDC25B
Equation: ATP + cdc-25.3(1-580) => ADP + phospho-cdc-25.3(1-580) {O-phospho-L-serine}
Compartment: nucleoplasm
Catalysed by: p-S-CCNA:p-T161-CDK1, cyclin-dependent protein serine/threonine kinase activity (active unit: p-T161-CDK1 (cdk-1)) (EC 2.7.11.22)
PMID: 29154753, 9407044

Step 17: CCNA:CDK1 phosphorylates MIS18BP1
Equation: knl-2 + ATP => ADP + phospho-knl-2
Compartment: nucleoplasm
Catalysed by: p-S-CCNA:p-T161-CDK1, cyclin-dependent protein serine/threonine kinase activity (active unit: p-T161-CDK1 (cdk-1)) (EC 2.7.11.22)
Where:
  phospho-knl-2: with O-phospho-L-threonine at 653
PMID: 29154753, 28017591, 17199038

Step 18: Formation of CCNA1:CDK1 complex
Equation: Homologues of CCNA1 + CDK1 (cdk-1) => CCNA1:CDK1
Compartment: cytosol
Where:
  CCNA1:CDK1 = complex of Homologues of CCNA1, CDK1 (cdk-1)
PMID: 16007189, 10068680, 9041194, 19056339
Followed by: step 20

Step 19: Formation of CCNA2:CDK1 complex
Equation: CDK1 (cdk-1) + cya-1 => CCNA2:CDK1
Compartment: cytosol
Where:
  CCNA2:CDK1 = complex of CDK1 (cdk-1), cya-1
PMID: 20347419, 8423786, 19061641, 19056339
Followed by: step 20

Step 20: PKMYT1 phosphorylates CCNA:CDK1
Equation: ATP + CCNA:CDK1 => ADP + phospho-Cdc2(Thr 14):Cyclin A
Compartment: cytosol
Catalysed by: PKMYT1 (wee-1.3), protein serine/threonine kinase activity (EC 2.7.11.-)
Where:
  CCNA:CDK1 = any of CCNA2:CDK1, CCNA1:CDK1
  phospho-Cdc2(Thr 14):Cyclin A = any of CCNA2:p-T14-CDK1, CCNA1:p-T14-CDK1
  CCNA2:p-T14-CDK1 = complex of p-T14-CDK1 (cdk-1), cya-1
  CCNA1:p-T14-CDK1 = complex of Homologues of CCNA1, p-T14-CDK1 (cdk-1)
PMID: 9001210, 33207203, 9268380
Followed by: step 21

Step 21: Translocation of CCNA:p-T14-CDK1 to the nucleus
Equation: phospho-Cdc2(Thr 14):Cyclin A [cytosol] => Cyclin A:phospho-Cdc2(Thr 14) [nucleoplasm]
Where:
  Cyclin A:phospho-Cdc2(Thr 14) = any of CCNA2:p-T14-CDK1, CCNA1:p-T14-CDK1
PMID: 1717476, 8282760, 11907280, 10716937
Followed by: step 22

Step 22: CAK phosphorylates CDK1 bound to CCNA
Equation: Cyclin A:phospho-Cdc2(Thr 14) + ATP => ADP + CCNA:p-T14,T161-CDK1
Compartment: nucleoplasm
Catalysed by: CAK, protein serine/threonine kinase activity (EC 2.7.11.-)
Where:
  CCNA:p-T14,T161-CDK1 = any of CCNA2:p-T14,T161-CDK1, CCNA1:p-T14,T161-CDK1
  CCNA2:p-T14,T161-CDK1 = complex of p-T14,T161-CDK1 (cdk-1), cya-1
  CCNA1:p-T14,T161-CDK1 = complex of Homologues of CCNA1, p-T14,T161-CDK1 (cdk-1)
PMID: 21900495, 7799941, 19061641

Step 23: Translocation of active Cdc25C to the nucleus
Equation: Homologues of p-S198-CDC25C [cytosol] => Homologues of p-S198-CDC25C [nucleoplasm]
PMID: 11063929, 18384749, 11897663
Follows, from another pathway: Activation of Cdc25C (in Polo-like kinase mediated events)
Followed by: step 24

Step 24: Dephosphorylation of nuclear Cyclin B1:phospho-Cdc2 (Thr 14, Tyr15) complexes by Cdc25 phosphatases
Equation: CCNB1:p-T14,Y15,T161-CDK1 + 2 H2O => 2 Pi + CCNB1:p-T161-CDK1
Compartment: nucleoplasm
Catalysed by: CDC25, phosphoprotein phosphatase activity (EC 3.1.3.55)
PMID: 1828290
Leads on, in another pathway, to: CDK1 phosphorylates LPIN (in Depolymerization of the Nuclear Lamina); CDK1 phosphorylates RUNX2 (in Transcriptional regulation by RUNX2); Phosphorylation of Cdh1 by Cyclin B1:Cdc2 (in Regulation of APC/C activators between G1/S and early anaphase)

Step 25: PP2A methylation by LCMT1
Equation: PP2A + SAM => MeL-PP2A + SAH
Compartment: nucleoplasm
Catalysed by: LCMT1 (lcmt-1), protein C-terminal leucine carboxyl O-methyltransferase activity (EC 2.1.1.233)
Where:
  PP2A = complex of PPP2R3B,PPP2R2A, PP2A-subunit A, PP2A-catalytic subunit C
  PPP2R3B,PPP2R2A = any of PPP2R3B (F43B10.1), sur-6
  PP2A-subunit A = any of paa-1
  PP2A-catalytic subunit C = any of PPP2CA (let-92)
  SAM = S-adenosyl-L-methionine zwitterion
  MeL-PP2A = complex of PPP2R3B,PPP2R2A, PP2A-subunit A, MeL-PPP2CA,MeL-PPP2CB
  MeL-PPP2CA,MeL-PPP2CB = any of MeL-PPP2CA (let-92)
  MeL-PPP2CA (let-92): with N-methyl-L-leucine at 309
  SAH = S-adenosyl-L-homocysteine zwitterion
PMID: 10600115, 11752649, 21292165, 10318862, 21044074, 11060018, 17724024, 18291659, 8650216, 27913678, 24466300, 27507813, 7721943, 14748741, 17635907, 17803990, 8396127, 18394995, 27752512, 26678046, 18596935
Followed by: step 26

Step 26: PP2A demethylation by PPME1
Equation: MeL-PP2A + H2O => PP2A + methanol
Compartment: nucleoplasm
Catalysed by: PPME1 (B0464.9), protein methylesterase activity (EC 3.1.1.89)
PMID: 10600115, 11752649, 21292165, 10318862, 21044074, 11060018, 17724024, 18291659, 8650216, 27913678, 24466300, 27507813, 7721943, 14748741, 17635907, 17803990, 8396127, 18394995, 27752512, 26678046, 18596935

Genes (27): B0464.9, F43B10.1, T07F10.5, T12C9.7, T24A6.1, cdc-25.1, cdc-25.2, cdc-25.3, cdc-25.4, cdk-1, cdk-7, cya-1, cyb-1, cyb-2.1, cyb-2.2, cyh-1, fzr-1, knl-2, lcmt-1, let-92, mnat-1, paa-1, plk-2, spat-1, sur-6, wee-1.3, xpo-1